Aminobenzoate degradation - Acetobacterium wieringae
KEGG pathway awi00627
Organism: Acetobacterium wieringae (Prokaryotes > Bacteria > Clostridia > Acetobacterium)
The steps and any description are KEGG's general ones. This genome's genes are matched to them by orthology.
Only part of this genome's gene assignments is listed here.
Class: Metabolism > Xenobiotics biodegradation and metabolism

Reactions
* Phenol => 4-Hydroxybenzoate. 4-Hydroxybenzoate <=> Phenol + CO2 (R01238, EC 4.1.1.61). Catalysed by flavin prenyltransferase: CHL1_000350.
* 3-Hydroxy-5-oxohexanoate => 3-Hydroxy-5-oxohexanoyl-CoA. 3-Hydroxy-5-oxohexanoate + Acetyl-CoA <=> 3-Hydroxy-5-oxohexanoyl-CoA + Acetate (R07832, EC 2.8.3.8). Catalysed by acetate CoA/acetoacetate CoA-transferase alpha subunit: CHL1_002675; acetate CoA/acetoacetate CoA-transferase beta subunit: CHL1_002674.
